Tricarboxylic acid cycle in Qipengyuania marisflavi

Class: Carbohydrate metabolism. Proteins placed by automatic annotation (unreviewed entries).

Sub-pathway: isocitrate from oxaloacetate
Step 1 of 2: citrate synthase (unknown stereospecificity) (EC 2.3.3.16); citrate (Si)-synthase (EC 2.3.3.1). Genes: FEV51_01890 (A0A5S3P904)
  oxaloacetate + acetyl-CoA + H2O = citrate + CoA + H(+) [RHEA:16845]
Step 2 of 2: aconitate hydratase (EC 4.2.1.3); 2-methylisocitrate dehydratase (EC 4.2.1.99). Genes: acnA (FEV51_12185, A0A5S3NZR6)
  citrate = D-threo-isocitrate [RHEA:10336]
  (2S,3R)-3-hydroxybutane-1,2,3-tricarboxylate = 2-methyl-cis-aconitate + H2O [RHEA:17941]

Sub-pathway: succinate from succinyl-CoA (ligase route)
Step 1 of 1: succinate--CoA ligase (ADP-forming) (EC 6.2.1.5); succinate--CoA ligase (GDP-forming) (EC 6.2.1.4). Genes: sucD (FEV51_03225, A0A5S3P9M2)
  succinate + ATP + CoA = succinyl-CoA + ADP + phosphate [RHEA:17661]
  GTP + succinate + CoA = succinyl-CoA + GDP + phosphate [RHEA:22120]
Step 1 of 1: succinate--CoA ligase (ADP-forming) (EC 6.2.1.5); succinate--CoA ligase (GDP-forming) (EC 6.2.1.4); malate--CoA ligase (EC 6.2.1.9). Genes: sucC (FEV51_07500, A0A5S3PAR5)
  succinate + ATP + CoA = succinyl-CoA + ADP + phosphate [RHEA:17661]
  GTP + succinate + CoA = succinyl-CoA + GDP + phosphate [RHEA:22120]
  (S)-malate + ATP + CoA = (S)-malyl-CoA + ADP + phosphate [RHEA:26193]

Sub-pathway: fumarate from succinate (eukaryal route)
Step 1 of 1: succinate dehydrogenase (EC 1.3.5.1). Genes: FEV51_02425 (A0A5S3PAB9), FEV51_02115 (A0A5S3Q0Z1)
  a quinone + succinate = fumarate + a quinol [RHEA:40523]

Not placed at a step:
Other members. Genes: sdhD (FEV51_02430, A0A5S3P9D6)
